Pathway: Oxidative phosphorylation - Diaphorobacter limosus
KEGG pathway dls00190
Organism: Diaphorobacter limosus (Prokaryotes > Bacteria > Betaproteobacteria > Diaphorobacter)
The steps and any description are KEGG's general ones. This genome's genes are matched to them by orthology.
Class: Metabolism > Energy metabolism

[Reactions]
Succinate + Quinone => Fumarate + Hydroquinone. Quinone + Succinate <=> Hydroquinone + Fumarate (R02164, EC 1.3.5.1). Catalysed by succinate dehydrogenase flavoprotein subunit: sdhA (P4826_02070); succinate dehydrogenase iron-sulfur subunit: P4826_02065; succinate dehydrogenase cytochrome b subunit: sdhC (P4826_02080); succinate dehydrogenase membrane anchor subunit: sdhD (P4826_02075).
Ubiquinone + NADH + H+ => Ubiquinol + NAD+. Ubiquinone + NADH + H+ + 4 H+ <=> Ubiquinol + NAD+ + 4 H+ (R11945, EC 7.1.1.2). Catalysed by NADH-quinone oxidoreductase subunit A: P4826_17600; NADH-quinone oxidoreductase subunit B: P4826_17605; NADH-quinone oxidoreductase subunit C: P4826_17610; NADH-quinone oxidoreductase subunit D: P4826_17615; NADH-quinone oxidoreductase subunit E: nuoE (P4826_17620); NADH-quinone oxidoreductase subunit F: nuoF (P4826_17625); NADH-quinone oxidoreductase subunit G: nuoG (P4826_17630); NADH-quinone oxidoreductase subunit H: nuoH (P4826_17635); NADH-quinone oxidoreductase subunit I: nuoI (P4826_17640); NADH-quinone oxidoreductase subunit J: P4826_17645; NADH-quinone oxidoreductase subunit K: nuoK (P4826_17650); NADH-quinone oxidoreductase subunit L: nuoL (P4826_17655); NADH-quinone oxidoreductase subunit M: P4826_17660; NADH-quinone oxidoreductase subunit N: nuoN (P4826_17665).

[Other genes on the map]
petA (P4826_16835): (GenBank) ubiquinol-cytochrome c reductase iron-sulfur subunit [K00411; EC 7.1.1.8]
P4826_16840: cytochrome bc complex cytochrome b subunit [K00412]
P4826_16845: cytochrome c1 [K00413]
cyoE (P4826_07815): (GenBank) heme o synthase [K02257; EC 2.5.1.141]
cyoE (P4826_08765): (GenBank) heme o synthase [K02257; EC 2.5.1.141]
P4826_08790: cytochrome c oxidase subunit 3 [K02276; EC 7.1.1.9]
P4826_07810: cbb3-type cytochrome c oxidase subunit I [K02274; EC 7.1.1.9]
P4826_07835: cbb3-type cytochrome c oxidase subunit I [K02274; EC 7.1.1.9]
ctaD (P4826_08810): (GenBank) cytochrome c oxidase subunit I [K02274; EC 7.1.1.9]
P4826_07805: cytochrome C oxidase subunit II [K02275; EC 7.1.1.9]
coxB (P4826_08815): (GenBank) cytochrome c oxidase subunit II [K02275; EC 7.1.1.9]
P4826_08800: cytochrome c oxidase assembly protein [K02258]
P4826_08770: COX15/CtaA family protein [K02259; EC 1.17.99.9]
P4826_08930: COX15/CtaA family protein [K02259; EC 1.17.99.9]
P4826_00800: cbb3-type cytochrome c oxidase subunit I [K00404; EC 7.1.1.9]
ccoN (P4826_18320): (GenBank) cytochrome-c oxidase, cbb3-type subunit I [K00404; EC 7.1.1.9]
P4826_00795: cbb3-type cytochrome c oxidase subunit II [K00405]
ccoO (P4826_18325): (GenBank) cytochrome-c oxidase, cbb3-type subunit II [K00405]
P4826_18330: cbb3-type cytochrome c oxidase subunit 3 [K00407]
ccoP (P4826_18335): (GenBank) cytochrome-c oxidase, cbb3-type subunit III [K00406]
P4826_09900: cytochrome C [K08738]
P4826_18215: c-type cytochrome [K08738]
atpA (P4826_11215): (GenBank) F0F1 ATP synthase subunit alpha [K02111; EC 7.1.2.2, 7.2.2.1]
atpD (P4826_11205): (GenBank) F0F1 ATP synthase subunit beta [K02112; EC 7.1.2.2, 7.2.2.1]
atpG (P4826_11210): (GenBank) F0F1 ATP synthase subunit gamma [K02115]
P4826_11220: F0F1 ATP synthase subunit delta [K02113]
P4826_11200: F0F1 ATP synthase subunit epsilon [K02114]
atpB (P4826_11235): (GenBank) F0F1 ATP synthase subunit A [K02108]
P4826_11225: F0F1 ATP synthase subunit B [K02109]
atpE (P4826_11230): (GenBank) F0F1 ATP synthase subunit C [K02110]
ppa (P4826_05310): (GenBank) inorganic diphosphatase [K01507; EC 3.6.1.1]
ppa (P4826_14125): (GenBank) inorganic diphosphatase [K01507; EC 3.6.1.1]
ppk1 (P4826_05025): (GenBank) polyphosphate kinase 1 [K00937; EC 2.7.4.1]

[Modules complete in this genome]
Cytochrome c oxidase, cbb3-type (M00156)
NADH:quinone oxidoreductase, prokaryotes (M00144)
Succinate dehydrogenase, prokaryotes (M00149)
Cytochrome bc1 complex respiratory unit (M00151)
Cytochrome c oxidase, prokaryotes (M00155)
F-type ATPase, prokaryotes and chloroplasts (M00157)
